NAD(+) biosynthesis in Octopus sinensis

Class: Cofactor biosynthesis. Proteins placed by automatic annotation (unreviewed entries).

Sub-pathway: nicotinamide D-ribonucleotide from 5-phospho-alpha-D-ribose 1-diphosphate and nicotinamide
Step 1 of 1: nicotinamide phosphoribosyltransferase (EC 2.4.2.12). Genes: LOC115210232 (A0A7E6EPQ2), LOC115211035 (A0A7E6EQT0)
  beta-nicotinamide D-ribonucleotide + diphosphate = 5-phospho-alpha-D-ribose 1-diphosphate + nicotinamide + H(+) [RHEA:16149]

Sub-pathway: nicotinate D-ribonucleotide from nicotinate
Step 1 of 1: nicotinate phosphoribosyltransferase (EC 6.3.4.21). Genes: LOC115223842 (A0A7E6FMS2)
  5-phospho-alpha-D-ribose 1-diphosphate + nicotinate + ATP + H2O = nicotinate beta-D-ribonucleotide + ADP + phosphate + diphosphate [RHEA:36163]

Sub-pathway: quinolinate from L-kynurenine
Step 1 of 3: kynurenine 3-monooxygenase (EC 1.14.13.9). Genes: LOC115212889 (A0A7E6EVG0)
  L-kynurenine + NADPH + O2 + H(+) = 3-hydroxy-L-kynurenine + NADP(+) + H2O [RHEA:20545]

Sub-pathway: nicotinate D-ribonucleotide from quinolinate
Step 1 of 1: nicotinate-nucleotide diphosphorylase (carboxylating) (EC 2.4.2.19). Genes: LOC115214171 (A0A6P7SMJ0)
  nicotinate beta-D-ribonucleotide + CO2 + diphosphate = quinolinate + 5-phospho-alpha-D-ribose 1-diphosphate + 2 H(+) [RHEA:12733]

Sub-pathway: deamido-NAD(+) from nicotinate D-ribonucleotide
Step 1 of 1: nicotinate-nucleotide adenylyltransferase (EC 2.7.7.18); nicotinamide-nucleotide adenylyltransferase (EC 2.7.7.1). Genes: LOC115219046 (A0A6P7T3I6), LOC115231955 (A0A6P7TZ25)
  nicotinate beta-D-ribonucleotide + ATP + H(+) = deamido-NAD(+) + diphosphate [RHEA:22860]
  beta-nicotinamide D-ribonucleotide + ATP + H(+) = diphosphate + NAD(+) [RHEA:21360]

Sub-pathway: NAD(+) from deamido-NAD(+) (L-Gln route)
Step 1 of 1: NAD(+) synthase (glutamine-hydrolyzing) (EC 6.3.5.1). Genes: LOC115223302 (A0A6P7TIW5)
  deamido-NAD(+) + L-glutamine + ATP + H2O = L-glutamate + AMP + diphosphate + NAD(+) + H(+) [RHEA:24384]
